AGORA2 Acidovorax caeni R 24608: Glutamate metabolism
Organism: Acidovorax caeni R 24608
9 reactions and 10 genes.

reaction | equation | compartment | EC | gene rule | PMID
glutamate racemase | D-Glutamate <=> L-glutamate | cytosol | 5.1.1.3 | BN2503_RS09520 | -
L-Alanine Transaminase | 2-Oxoglutarate + L-alanine <=> L-glutamate + Pyruvate | cytosol | 2.6.1.2 | - | -
Glutamine Synthetase | ATP + L-glutamate + Ammonium => ADP + L-glutamine + H+ + phosphate | cytosol | 6.3.1.2 | BN2503_RS17580 | -
glutaminase | L-glutamine + H2O => L-glutamate + Ammonium | cytosol | 1.4.1.13, 1.4.7.1, 3.5.1.2, 3.5.1.38, 4.3.3.6, 6.3.4.2, 6.3.5.2, 6.3.5.4, 6.3.5.5 | BN2503_RS07410 or BN2503_RS06240 | -
glutamate dehydrogenase (NAD) | L-glutamate + H2O + NAD+ => 2-Oxoglutarate + H+ + NADH + Ammonium | cytosol | 1.4.1.4 | BN2503_RS15825 | -
glutamate dehydrogenase (NADP) | L-glutamate + H2O + NADP+ <=> 2-Oxoglutarate + H+ + NADPH + Ammonium | cytosol | 1.4.1.4 | BN2503_RS15825 or BN2503_RS01040 | -
L-Glutamate:NADP+ oxidoreductase (transaminating) | 2 L-glutamate + NADP+ <=> 2-Oxoglutarate + L-glutamine + H+ + NADPH | cytosol | 1.4.1.13 | (BN2503_RS12445 or BN2503_RS18820) and BN2503_RS12440 | -
1-pyrroline-5-carboxylate dehydrogenase | 1-Pyrroline-5-carboxylate + 2 H2O + NAD+ => L-glutamate + H+ + NADH | cytosol | 1.5.1.12 | BN2503_RS05615 | -
1-pyrroline-5-carboxylate dehydrogenase | L-Glutamate 5-semialdehyde + H2O + NAD+ => L-glutamate + 2 H+ + NADH | cytosol | 1.5.1.12 | BN2503_RS05615 | -